Organism: Ectopseudomonas chengduensis. Proteins placed by automatic annotation (unreviewed entries).

Sub-pathway: UDP-alpha-D-glucuronate from UDP-alpha-D-glucose
Step 1 of 1: UDP-glucose 6-dehydrogenase (EC 1.1.1.22). Genes: SAMN05216576_116123 (A0A1G6UWQ1)
  UDP-alpha-D-glucose + 2 NAD(+) + H2O = UDP-alpha-D-glucuronate + 2 NADH + 3 H(+) [RHEA:23596]

Pathway: UDP-alpha-D-glucuronate biosynthesis (nucleotide-sugar biosynthesis) in Ectopseudomonas chengduensis.
